Organism: Medicago truncatula
Source: MapMan bin assignment (PLAZA 5.0)

Genes assigned to this bin (1):
- Medtr3g462150

MapMan bin: External stimuli response > light > red/far red light > phytochrome-mediated agravitropism > regulator (GIL1)
Identifier: 26.1.1.8.1
Parent bin: External stimuli response > light > red/far red light > phytochrome-mediated agravitropism
